Organism: Novosphingobium ginsenosidimutans. Proteins placed by automatic annotation (unreviewed entries).

Sub-pathway: S-methyl-5-thio-alpha-D-ribose 1-phosphate from S-methyl-5'-thioadenosine (phosphorylase route)
Step 1 of 1: S-methyl-5'-thioadenosine phosphorylase (EC 2.4.2.28). Genes: mtnP (FRF71_01680, A0A5B8RZY5)
  S-methyl-5'-thioadenosine + phosphate = 5-(methylsulfanyl)-alpha-D-ribose 1-phosphate + adenine [RHEA:11852]

Pathway: L-methionine biosynthesis via salvage pathway (amino-acid biosynthesis) in Novosphingobium ginsenosidimutans.
